Thiamine metabolism in Muribaculaceae bacterium sp8 (metagenomic species pangenome msp_0680c)
Subsystem of Gut microbiome atlas model msp_0680c, a genome-scale metabolic model of Muribaculaceae bacterium sp8 (metagenomic species pangenome msp_0680c). It holds 9 reactions.
The model file names no subsystems; reactions are grouped by the subsystem or pathway that their identifiers have in BiGG, VMH, KEGG or MetaCyc, so a group may be only a fragment of its pathway.

reaction | equation | compartment | EC | gene rule | PMID
ATP:4-amino-5-hydroxymethyl-2-methylpyrimidine 5-phosphotransferase | ATP + Toxopyrimidine => ADP + 4-Amino-5-phosphomethyl-2-methylpyrimidine | cytosol | 2.7.1.49 | - | -
ATP:4-amino-2-methyl-5-phosphomethylpyrimidine phosphotransferase | ATP + 4-Amino-5-phosphomethyl-2-methylpyrimidine <=> ADP + 4-Amino-2-methyl-5-diphosphomethylpyrimidine | cytosol | 2.7.4.7 | - | -
2-Methyl-4-amino-5-hydroxymethylpyrimidine-diphosphate:4-methyl-5- | H+ + 4-Methyl-5--2-phosphoethyl-thiazole + 4-Amino-2-methyl-5-diphosphomethylpyrimidine <=> PPi + Thiamine phosphate | cytosol | 2.5.1.3 | - | -
ATP:thiamin-phosphate phosphotransferase | ATP + Thiamine phosphate <=> ADP + TPP | cytosol | 2.7.4.16 | - | -
Thiamin diphosphate phosphohydrolase | H2O + TPP => Phosphate + H+ + Thiamine phosphate | cytosol | 3.6.1.15 | - | -
thiamin phosphatase, extracellular | H2O + Thiamine phosphate => Phosphate + H+ + Thiamin | cytosol | 3.1.3.-, 3.1.3.2 | - | -
ATP:thiamin pyrophosphotransferase | ATP + Thiamin => AMP + TPP | cytosol | 2.7.6.2 | - | -
ATP:thiamin pyrophosphotransferase | ATP + TPP <=> ADP + Thiamin triphosphate | cytosol | 2.7.4.15, 2.7.6.2 | - | -
1-Deoxy-D-xylulose-5-phosphate pyruvate-lyase (carboxylating) | Pyruvate + H+ + Glyceraldehyde3-phosphate => CO2 + 1-deoxy-D-xylulose5-phosphate | cytosol | 2.2.1.7 | - | -